Organism: Paecilomyces variotii No. 5. Proteins placed by automatic annotation (unreviewed entries).

Sub-pathway: L-serine from 3-phospho-D-glycerate
Step 1 of 3: phosphoglycerate dehydrogenase (EC 1.1.1.95). Genes: PVAR5_8623 (V5I608)
  (2R)-3-phosphoglycerate + NAD(+) = 3-phosphooxypyruvate + NADH + H(+) [RHEA:12641]
Step 1 of 3: phosphoglycerate dehydrogenase (EC 1.1.1.95); 2-oxoglutarate reductase (EC 1.1.1.399). Genes: PVAR5_4458 (V5G4J4)
  (2R)-3-phosphoglycerate + NAD(+) = 3-phosphooxypyruvate + NADH + H(+) [RHEA:12641]
  (R)-2-hydroxyglutarate + NAD(+) = 2-oxoglutarate + NADH + H(+) [RHEA:49612]
Step 2 of 3: phosphoserine transaminase (EC 2.6.1.52). Genes: PVAR5_6523 (V5G745)
  O-phospho-L-serine + 2-oxoglutarate = 3-phosphooxypyruvate + L-glutamate [RHEA:14329]
  4-(phosphooxy)-L-threonine + 2-oxoglutarate = (R)-3-hydroxy-2-oxo-4-phosphooxybutanoate + L-glutamate [RHEA:16573]

Not placed at a step:
Other members. Genes: PVAR5_0824 (V5F8G8)

Pathway: L-serine biosynthesis (amino-acid biosynthesis) in Paecilomyces variotii No. 5.
